N(7)-methylguanine-tRNA biosynthesis in Lupinus angustifolius

Class: tRNA modification. Proteins placed by automatic annotation (unreviewed entries).

Member: tRNA (guanine(46)-N(7))-methyltransferase (EC 2.1.1.33). Genes: TanjilG_12543 (A0A4P1QYJ4)
  guanosine(46) in tRNA + S-adenosyl-L-methionine = N(7)-methylguanosine(46) in tRNA + S-adenosyl-L-homocysteine [RHEA:42708]
Other members. Genes: TanjilG_06418 (A0A1J7GX11)
